A KEGG organism pathway
Organism: Protaetiibacter intestinalis (Prokaryotes > Bacteria > Actinomycetota > Protaetiibacter)
Projected from a reference pathway through KEGG orthologs, so not all of it need apply to this organism.

Reactions
3-[(3aS,4S,5R,7aS)-5-Hydroxy-7a-methyl-1-oxooctahydro-1H-inden-4-yl]-3-oxopropanoyl-CoA => Acetyl-CoA + (3aS,4S,5R,7aS)-5-Hydroxy-7a-methyl-1-oxooctahydro-1H-indene-4-carboxyl-CoA. 3-[(3aS,4S,5R,7aS)-5-Hydroxy-7a-methyl-1-oxooctahydro-1H-inden-4-yl]-3-oxopropanoyl-CoA + CoA <=> (3aS,4S,5R,7aS)-5-Hydroxy-7a-methyl-1-oxooctahydro-1H-indene-4-carboxyl-CoA + Acetyl-CoA (R13479, EC 2.3.1.16). Catalysed by acetyl-CoA acyltransferase: D7I47_13420.
9-Carboxy-6-methyl-3,7-dioxononanoyl-CoA => Acetyl-CoA + 7-Carboxy-4-methyl-5-oxoheptanoyl-CoA. 9-Carboxy-6-methyl-3,7-dioxononanoyl-CoA + CoA <=> 7-Carboxy-4-methyl-5-oxoheptanoyl-CoA + Acetyl-CoA (R13483, EC 2.3.1.16). Catalysed by acetyl-CoA acyltransferase: D7I47_13420.
3,24-Dioxocholest-4-en-26-oyl-CoA => Propanoyl-CoA + 3-Oxochol-4-en-24-oyl-CoA. 3,24-Dioxocholest-4-en-26-oyl-CoA + CoA <=> 3-Oxochol-4-en-24-oyl-CoA + Propanoyl-CoA (R13467, EC 2.3.1.16). Catalysed by acetyl-CoA acyltransferase: D7I47_13420.
3,22-Dioxochol-4-en-24-oyl-CoA => Acetyl-CoA + 3-Oxopregnene-20-carboxyl-CoA. 3,22-Dioxochol-4-en-24-oyl-CoA + CoA <=> 3-Oxopregnene-20-carboxyl-CoA + Acetyl-CoA (R13471, EC 2.3.1.16). Catalysed by acetyl-CoA acyltransferase: D7I47_13420.

This pathway is Steroid degradation - Protaetiibacter intestinalis.
KEGG pathway lyd00984
Class: Metabolism > Xenobiotics biodegradation and metabolism
